Organism: Pantoea cypripedii. Proteins placed by automatic annotation (unreviewed entries).

Sub-pathway: 4-methyl-5-(2-phosphoethyl)-thiazole from 5-(2-hydroxyethyl)-4-methylthiazole
Step 1 of 1: hydroxyethylthiazole kinase (EC 2.7.1.50). Genes: thiM (HA50_12855, A0A1X1EWN4)
  5-(2-hydroxyethyl)-4-methylthiazole + ATP = 4-methyl-5-(2-phosphooxyethyl)-thiazole + ADP + H(+) [RHEA:24212]

Sub-pathway: thiamine phosphate from 4-amino-2-methyl-5-diphosphomethylpyrimidine and 4-methyl-5-(2-phosphoethyl)-thiazole
Step 1 of 1: thiamine phosphate synthase (EC 2.5.1.3). Genes: thiE (HA50_00860, A0A1X1EQ48)
  2-(2-carboxy-4-methylthiazol-5-yl)ethyl phosphate + 4-amino-2-methyl-5-(diphosphooxymethyl)pyrimidine + 2 H(+) = thiamine phosphate + CO2 + diphosphate [RHEA:47848]
  4-methyl-5-(2-phosphooxyethyl)-thiazole + 4-amino-2-methyl-5-(diphosphooxymethyl)pyrimidine + H(+) = thiamine phosphate + diphosphate [RHEA:22328]
  2-[(2R,5Z)-2-carboxy-4-methylthiazol-5(2H)-ylidene]ethyl phosphate + 4-amino-2-methyl-5-(diphosphooxymethyl)pyrimidine + 2 H(+) = thiamine phosphate + CO2 + diphosphate [RHEA:47844]

Sub-pathway: thiamine phosphate from thiamine
Step 1 of 1: thiamine kinase (EC 2.7.1.89). Genes: thiK (HA50_07780, A0A1X1ET95)
  thiamine + ATP = thiamine phosphate + ADP + H(+) [RHEA:12012]

Sub-pathway: thiamine diphosphate from thiamine phosphate
Step 1 of 1: thiamine-phosphate kinase (EC 2.7.4.16). Genes: thiL (HA50_04595, A0A1X1ES93)
  thiamine phosphate + ATP = thiamine diphosphate + ADP [RHEA:15913]

Not placed at a step:
Member: tRNA uracil 4-sulfurtransferase (EC 2.8.1.4). Genes: thiI (HA50_04625, A0A1X1ERP7)
  [ThiI sulfur-carrier protein]-S-sulfanyl-L-cysteine + a uridine in tRNA + 2 reduced [2Fe-2S]-[ferredoxin] + ATP + H(+) = [ThiI sulfur-carrier protein]-L-cysteine + a 4-thiouridine in tRNA + 2 oxidized [2Fe-2S]-[ferredoxin] + AMP + diphosphate [RHEA:24176]
  [ThiS sulfur-carrier protein]-C-terminal Gly-Gly-AMP + S-sulfanyl-L-cysteinyl-[cysteine desulfurase] + AH2 = [ThiS sulfur-carrier protein]-C-terminal-Gly-aminoethanethioate + L-cysteinyl-[cysteine desulfurase] + A + AMP + 2 H(+) [RHEA:43340]
Member: phosphomethylpyrimidine synthase (EC 4.1.99.17). Genes: thiC (HA50_00865, A0A1X1EQ25)
  5-amino-1-(5-phospho-beta-D-ribosyl)imidazole + S-adenosyl-L-methionine = 4-amino-2-methyl-5-(phosphooxymethyl)pyrimidine + CO + 5'-deoxyadenosine + formate + L-methionine + 3 H(+) [RHEA:24840]
Member: thiazole synthase (EC 2.8.1.10). Genes: thiG (HA50_28075, A0A1X1EFZ4)
  [ThiS sulfur-carrier protein]-C-terminal-Gly-aminoethanethioate + 2-iminoacetate + 1-deoxy-D-xylulose 5-phosphate = [ThiS sulfur-carrier protein]-C-terminal Gly-Gly + 2-[(2R,5Z)-2-carboxy-4-methylthiazol-5(2H)-ylidene]ethyl phosphate + 2 H2O + H(+) [RHEA:26297]
Member: aminopyrimidine aminohydrolase (EC 3.5.99.2). Genes: HA50_28735 (A0A1X1EG76)
  4-amino-5-aminomethyl-2-methylpyrimidine + H2O = 4-amino-5-hydroxymethyl-2-methylpyrimidine + NH4(+) [RHEA:31799]
  thiamine + H2O = 5-(2-hydroxyethyl)-4-methylthiazole + 4-amino-5-hydroxymethyl-2-methylpyrimidine + H(+) [RHEA:17509]
Other members. Genes: HA50_12850 (A0A1X1EWB7)

Pathway: thiamine diphosphate biosynthesis (cofactor biosynthesis) in Pantoea cypripedii.
